L-cysteine biosynthesis in [Ruminococcus] lactaris ATCC 29176

Class: Amino-acid biosynthesis. Proteins placed by automatic annotation (unreviewed entries).

Sub-pathway: L-cysteine from L-serine
Step 1 of 2: serine O-acetyltransferase (EC 2.3.1.30). Genes: cysE (RUMLAC_00120, B5CL02)
  L-serine + acetyl-CoA = O-acetyl-L-serine + CoA [RHEA:24560]
Step 2 of 2: cysteine synthase (EC 2.5.1.47). Genes: cysK (RUMLAC_00067, B5CKV3)
  O-acetyl-L-serine + hydrogen sulfide = L-cysteine + acetate [RHEA:14829]
